MapMan bin: Protein translocation > endoplasmic reticulum > co-translational insertion system > SRP (signal recognition particle) complex > component SRP72
Species: Trifolium pratense
Database: MapMan bin assignment (PLAZA 5.0)
Identifier: 23.3.1.1.2
Parent bin: Protein translocation > endoplasmic reticulum > co-translational insertion system > SRP (signal recognition particle) complex

Genes assigned to this bin (2):
- TPR.G17105
- TPR.G27143
